Organism: Romboutsia hominis. Proteins placed by automatic annotation (unreviewed entries).

Sub-pathway: FMN from riboflavin (ATP route)
Step 1 of 1: riboflavin kinase (EC 2.7.1.26); FAD synthase (EC 2.7.7.2). Genes: FRIFI_2016 (A0A2P2BWI7)
  riboflavin + ATP = FMN + ADP + H(+) [RHEA:14357]
  FMN + ATP + H(+) = FAD + diphosphate [RHEA:17237]

Pathway: FMN biosynthesis (cofactor biosynthesis) in Romboutsia hominis.
